IMP biosynthesis via de novo pathway in Legionella geestiana

Class: Purine metabolism. Proteins placed by automatic annotation (unreviewed entries).

Sub-pathway: 5-amino-1-(5-phospho-D-ribosyl)imidazole-4-carboxamide from 5-amino-1-(5-phospho-D-ribosyl)imidazole-4-carboxylate
Step 2 of 2: adenylosuccinate lyase (EC 4.3.2.2). Genes: purB (Lgee_1587, A0A0W0TSR1)
  N(6)-(1,2-dicarboxyethyl)-AMP = fumarate + AMP [RHEA:16853]
  (2S)-2-[5-amino-1-(5-phospho-beta-D-ribosyl)imidazole-4-carboxamido]succinate = 5-amino-1-(5-phospho-beta-D-ribosyl)imidazole-4-carboxamide + fumarate [RHEA:23920]
